L-cysteine biosynthesis in Candidatus Sodalis pierantonii str. SOPE

Class: Amino-acid biosynthesis. Proteins placed by automatic annotation (unreviewed entries).

Sub-pathway: L-cysteine from L-serine
Step 1 of 2: serine O-acetyltransferase (EC 2.3.1.30). Genes: cysE (SOPEG_0898, W0HHW5)
  L-serine + acetyl-CoA = O-acetyl-L-serine + CoA [RHEA:24560]
Step 2 of 2: cysteine synthase (EC 2.5.1.47). Genes: cysK (SOPEG_2972, W0HQU5)
  O-acetyl-L-serine + hydrogen sulfide = L-cysteine + acetate [RHEA:14829]
